Protein lipoylation via endogenous pathway in Fonsecaea nubica

Class: Protein modification. Proteins placed by automatic annotation (unreviewed entries).

Sub-pathway: protein N(6)-(lipoyl)lysine from octanoyl-[acyl-carrier-protein]
Step 2 of 2: lipoyl synthase (EC 2.8.1.8). Genes: AYO20_10051 (A0A178CBR7)
  [[Fe-S] cluster scaffold protein carrying a second [4Fe-4S](2+) cluster] + N(6)-octanoyl-L-lysyl-[protein] + 2 oxidized [2Fe-2S]-[ferredoxin] + 2 S-adenosyl-L-methionine + 4 H(+) = [[Fe-S] cluster scaffold protein] + N(6)-[(R)-dihydrolipoyl]-L-lysyl-[protein] + 4 Fe(3+) + 2 hydrogen sulfide + 2 5'-deoxyadenosine + 2 L-methionine + 2 reduced [2Fe-2S]-[ferredoxin] [RHEA:16585]
